A KEGG organism pathway
Organism: Marinibacterium anthonyi (Prokaryotes > Bacteria > Alphaproteobacteria > Marinibacterium)
Genes are placed on KEGG's reference pathway by orthology. The organism may not use every step.

[Reactions]
  3-Oxo-OPC8-CoA => OPC6-CoA. OPC6-CoA + Acetyl-CoA <=> CoA + 3-Oxo-OPC8-CoA (R07891, EC 2.3.1.16). Catalysed by acetyl-CoA acyltransferase: fadA_2 (LA6_002704), fadA_5 (LA6_005424).
  3-Oxo-OPC6-CoA => OPC4-CoA. OPC4-CoA + Acetyl-CoA <=> CoA + 3-Oxo-OPC6-CoA (R07895, EC 2.3.1.16). Catalysed by acetyl-CoA acyltransferase: fadA_2, fadA_5.
  3-Oxo-OPC4-CoA => (+)-7-Isojasmonic acid CoA. (+)-7-Isojasmonic acid CoA + Acetyl-CoA <=> CoA + 3-Oxo-OPC4-CoA (R07899, EC 2.3.1.16). Catalysed by acetyl-CoA acyltransferase: fadA_2, fadA_5.

Name of this pathway: alpha-Linolenic acid metabolism - Marinibacterium anthonyi
KEGG pathway manh00592
Class: Metabolism > Lipid metabolism
